One subsystem of EMBL GEMs Nocardia niigatensis NBRC 100131, a genome-scale metabolic model of Nocardia niigatensis NBRC 100131: 3 reactions and 3 genes.
The model file names no subsystems; reactions are grouped by the subsystem or pathway that their identifiers have in BiGG, VMH, KEGG or MetaCyc, so a group may be only a fragment of its pathway.

1. Adenylate kinase (Inorganic triphosphate), EC 2.7.4.3
   AMP + Inorganic triphosphate <=> ADP + Diphosphate  (cytosol)
   Genes: WP_040855293.1

2. CTP synthase  NH3, EC 6.3.4.2
   ATP + Ammonium + UTP => ADP + CTP + 2 H+ + Phosphate  (cytosol)
   Genes: WP_040863409.1

3. 5-Methylcytosine aminohydrolase, EC 3.5.4.1
   H+ + H2O + 5-Methylcytosine <=> Ammonium + Thymine  (cytosol)
   Genes: WP_040853958.1

Subsystem: Nucleotide Metabolism